A KEGG organism pathway
Organism: Eulemur rufifrons (Bennett's brown lemur) (Eukaryotes > Animals > Mammals > Primates)
Projected from a reference pathway through KEGG orthologs, so not all of it need apply to this organism.
Only part of this genome's gene assignments is listed here.

Reactions:
L-Cysteine => 3-Sulfino-L-alanine. L-Cysteine + Oxygen <=> 3-Sulfino-L-alanine (R00893, EC 1.13.11.20). Catalysed by cysteine dioxygenase: CDO1 (138398333).
L-Cysteate => Taurine. L-Cysteate <=> Taurine + CO2 (R01682, EC 4.1.1.15). Catalysed by glutamate decarboxylase: GAD2 (138375290), 138383158, GAD1 (138385273).
Taurine => 5-L-Glutamyl-taurine. (5-L-Glutamyl)-peptide + Taurine <=> Peptide + 5-L-Glutamyl-taurine (R01687, EC 2.3.2.2). Catalysed by gamma-glutamyltranspeptidase / glutathione hydrolase: GGT6 (138392334), GGT7 (138400660); gamma-glutamyltranspeptidase / glutathione hydrolase / leukotriene-C4 hydrolase: GGT5 (138401395), GGT1 (138401470).
Taurine => Taurocholate. Choloyl-CoA + Taurine <=> CoA + Taurocholate (R03720, EC 2.3.1.65). Catalysed by bile acid-CoA:amino acid N-acyltransferase: BAAT (138387445).
3-Sulfino-L-alanine => Hypotaurine. 3-Sulfino-L-alanine <=> Hypotaurine + CO2 (R02466, EC 4.1.1.15). Catalysed by glutamate decarboxylase: GAD2, 138383158, GAD1.
Cysteamine => Hypotaurine. Cysteamine + Oxygen <=> Hypotaurine (R02467, EC 1.13.11.19). Catalysed by cysteamine dioxygenase: ADO (138376089).

This pathway is Taurine and hypotaurine metabolism - Eulemur rufifrons (Bennett's brown lemur).
KEGG pathway eruf00430
Class: Metabolism > Metabolism of other amino acids
